Fatty acid elongation in unclassified Clostridiales 6 (metagenomic species pangenome msp_0425)
Subsystem of Gut microbiome atlas model msp_0425, a genome-scale metabolic model of unclassified Clostridiales 6 (metagenomic species pangenome msp_0425). It holds 8 reactions.
The model file names no subsystems; reactions are grouped by the subsystem or pathway that their identifiers have in BiGG, VMH, KEGG or MetaCyc, so a group may be only a fragment of its pathway.

1. Acetyl-CoA:acetyl-CoA C-acetyltransferase (rxn00874), EC 2.3.1.9, 2.3.1.16
   CoA + 3-Oxohexanoyl-CoA => Acetyl-CoA + Butyryl-CoA  (cytosol)

2. (S)-3-Hydroxydodecanoyl-CoA hydro-lyase (rxn02911), EC 4.2.1.17, 4.2.1.74
   (S)-3-Hydroxydodecanoyl-CoA <=> H2O + (2E)-Dodecenoyl-CoA  (cytosol)

3. (S)-3-Hydroxyhexadecanoyl-CoA hydro-lyase (rxn03240), EC 4.2.1.17, 4.2.1.74
   (S)-3-Hydroxyhexadecanoyl-CoA <=> H2O + (2E)-Hexadecenoyl-CoA  (cytosol)

4. (S)-3-Hydroxytetradecanoyl-CoA hydro-lyase (rxn03241), EC 4.2.1.17, 4.2.1.74
   (S)-3-Hydroxytetradecanoyl-CoA <=> H2O + (2E)-Tetradecenoyl-CoA  (cytosol)

5. (S)-Hydroxydecanoyl-CoA hydro-lyase (rxn03245), EC 4.2.1.17, 4.2.1.74
   (S)-Hydroxydecanoyl-CoA <=> H2O + (2E)-Decenoyl-CoA  (cytosol)

6. (S)-Hydroxyoctanoyl-CoA hydro-lyase (rxn03247), EC 4.2.1.17, 4.2.1.74
   (S)-Hydroxyoctanoyl-CoA <=> H2O + (2E)-Octenoyl-CoA  (cytosol)

7. (S)-Hydroxyhexanoyl-CoA hydro-lyase (rxn03250), EC 4.2.1.17, 4.2.1.74
   (S)-Hydroxyhexanoyl-CoA <=> H2O + (2E)-Hexenoyl-CoA  (cytosol)

8. (3R)-3-Hydroxyacyl-CoA:NADP+ oxidoreductase (rxn06038), EC 1.1.1.36
   NADPH + H+ + 3-Oxoacyl-CoA => NADP + (R)-3-Hydroxyacyl-CoA  (cytosol)